Vesicle trafficking > post-Golgi trafficking > clathrin coated vesicle (CCV) machinery > AP-4 vacuole cargo adaptor complex > medium subunit mu (AP4M)
Brassica rapa, MapMan bin assignment (PLAZA 5.0)

Identifier: 22.3.1.5.3
Parent bin: Vesicle trafficking > post-Golgi trafficking > clathrin coated vesicle (CCV) machinery > AP-4 vacuole cargo adaptor complex

Genes assigned to this bin (2):
- BraA01t01525Z
- BraA08t34094Z
